Organism: Thermomonospora curvata DSM 43183, genome GCF_000024385.1 (Actinomycetota); 8 of 12 orthologous groups of one pathway present.

- CpaB, Flp/Tad pilus assembly protein CpaB/RcpC (COG3745): TCUR_RS09160 (WP_012852211.1, 245 aa), TCUR_RS25405 (WP_012851275.1, 378 aa)
- CpaE, Flp/Tad pilus assembly ATPase CpaE/TadZ, contains N-terminal REC/TadZ_N domain (COG4963): TCUR_RS09155 (WP_012852210.1, 397 aa)
- CpaF, Flp/Tad pilus assembly ATPase CpaF/TadA (COG4962): TCUR_RS09150 (WP_012852209.1, 470 aa), TCUR_RS20335 (WP_012854453.1, 433 aa), TCUR_RS23725 (WP_012855137.1, 400 aa)
- Flp, Flp/Tad pilus pilin protein Flp (COG3847): TCUR_RS09175 (WP_041439453.1, 73 aa)
- TadB, Flp/Tad pilus assembly platform protein TadB (COG4965): TCUR_RS20325 (WP_041440168.1, 302 aa), TCUR_RS20330 (WP_012854452.1, 331 aa), TCUR_RS23720 (WP_012855136.1, 247 aa), TCUR_RS24845 (WP_012852208.1, 660 aa)
- TadC, Flp/Tad pilus assembly platform protein TadC (COG2064): TCUR_RS09140 (WP_012852207.1, 307 aa), TCUR_RS23715 (WP_245536933.1, 193 aa)
- TadD, Flp/Tad pilus assembly pilotin TadD, contains TPR repeats (COG5010): TCUR_RS24970 (WP_012852894.1, 680 aa)
- TadE, Flp/Tad pilus assembly protein TadE/TadG (TadG includes C-terminal von Willebrand factor A (vWFA) domain) (COG4961): TCUR_RS20315 (WP_012854449.1, 143 aa), TCUR_RS24850 (WP_012852213.1, 138 aa)
Not found in this genome: CpaA (COG4960), CpaC (COG4964), RcpB (COG6008), TadF (COG6007)

Pathway or system: Flp/Tad pili.
